EMBL GEMs Streptomyces pristinaespiralis HCCB 10218: Histidine metabolism
Organism: Streptomyces pristinaespiralis HCCB 10218
16 reactions and 20 genes.
The model file names no subsystems; reactions are grouped by the subsystem or pathway that their identifiers have in BiGG, VMH, KEGG or MetaCyc, so a group may be only a fragment of its pathway.

1. Allantoate amidinohydrolase  reversible, EC 3.5.3.4
   Allantoate + H2O <=> (-)-Ureidoglycolate + Urea  (cytosol)
   Genes: alc or WP_005316744.1

2. Phosphoribosylpyrophosphate synthetase, EC 2.7.6.1
   ATP + Alpha-D-Ribose 5-phosphate <=> AMP + H+ + 5-Phospho-alpha-D-ribose 1-diphosphate  (cytosol)
   Genes: H3L99_RS14785

3. ATP phosphoribosyltransferase, EC 2.4.2.17
   ATP + 5-Phospho-alpha-D-ribose 1-diphosphate => Diphosphate + 1-(5-Phosphoribosyl)-ATP  (cytosol)
   Genes: hisG

4. Phosphoribosyl-ATP pyrophosphatase, EC 3.6.1.31
   H2O + 1-(5-Phosphoribosyl)-ATP => H+ + Diphosphate + 1-(5-Phosphoribosyl)-AMP  (cytosol)
   Genes: H3L99_RS06145

5. Phosphoribosyl-AMP cyclohydrolase, EC 3.5.4.19
   H2O + 1-(5-Phosphoribosyl)-AMP => 1-(5-Phosphoribosyl)-5-[(5-phosphoribosylamino)methylideneamino]imidazole-4-carboxamide  (cytosol)
   Genes: hisI

6. 1-(5-phosphoribosyl)-5-[(5-phosphoribosylamino)methylideneamino)imidazole-4-carboxamide isomerase, EC 5.3.1.16
   1-(5-Phosphoribosyl)-5-[(5-phosphoribosylamino)methylideneamino]imidazole-4-carboxamide <=> 5-[(5-phospho-1-deoxyribulos-1-ylamino)methylideneamino]-1-(5-phosphoribosyl)imidazole-4-carboxamide  (cytosol)
   Genes: priA

7. Imidazole-glycerol-3-phosphate synthase, EC 4.1.3.-
   L-Glutamine + 5-[(5-phospho-1-deoxyribulos-1-ylamino)methylideneamino]-1-(5-phosphoribosyl)imidazole-4-carboxamide => 5-Amino-1-(5-Phospho-D-ribosyl)imidazole-4-carboxamide + D-erythro-1-(Imidazol-4-yl)glycerol 3-phosphate + L-Glutamate + H+  (cytosol)
   Genes: hisF

8. Imidazoleglycerol-phosphate dehydratase, EC 4.2.1.19
   D-erythro-1-(Imidazol-4-yl)glycerol 3-phosphate => H2O + 3-(Imidazol-4-yl)-2-oxopropyl phosphate  (cytosol)
   Genes: hisB

9. Histidinol-phosphate transaminase, EC 2.6.1.9
   L-Glutamate + 3-(Imidazol-4-yl)-2-oxopropyl phosphate => 2-Oxoglutarate + L-Histidinol phosphate  (cytosol)
   Genes: hisC or H3L99_RS09510 or H3L99_RS18865 or cobC

10. Histidinol-phosphatase, EC 3.1.3.15
   H2O + L-Histidinol phosphate => L-Histidinol + Phosphate  (cytosol)
   Genes: H3L99_RS26790

11. Histidinol dehydrogenase, EC 1.1.1.23
   H2O + L-Histidinol + 2 NAD+ => 3 H+ + L-Histidine + 2 NADH  (cytosol)
   Genes: hisD

12. Histidase r, EC 4.3.1.3
   L-Histidine => Ammonium + Urocanate  (cytosol)
   Genes: hutH or H3L99_RS30180

13. Urocanase, EC 4.2.1.49
   H2O + Urocanate => 4-Imidazolone-5-propanoate  (cytosol)
   Genes: hutU

14. Imidazolonepropionase, EC 3.5.2.7
   H2O + 4-Imidazolone-5-propanoate => H+ + N-Formimidoyl-L-glutamate  (cytosol)
   Genes: hutI

15. FORGLUIH, EC 3.5.3.13
   2 H+ + H2O + N-Formimidoyl-L-glutamate => Ammonia + N-Formyl-L-glutamate  (cytosol)
   Genes: H3L99_RS14470

16. N-Formyl-L-glutamate amidohydrolase, EC 3.5.1.68
   H2O + N-Formyl-L-glutamate => Formate + L-Glutamate + 2 H+  (cytosol)